One subsystem of Gut microbiome atlas model msp_1474, a genome-scale metabolic model of unclassified Bacteroidales (metagenomic species pangenome msp_1474): 11 reactions.
The model file names no subsystems; reactions are grouped by the subsystem or pathway that their identifiers have in BiGG, VMH, KEGG or MetaCyc, so a group may be only a fragment of its pathway.

reaction | equation | compartment | EC | gene rule | PMID
ATP:4-amino-5-hydroxymethyl-2-methylpyrimidine 5-phosphotransferase | ATP + Toxopyrimidine -> ADP + 4-Amino-5-phosphomethyl-2-methylpyrimidine | cytosol | 2.7.1.49 | - | -
ATP:4-amino-2-methyl-5-phosphomethylpyrimidine phosphotransferase | ATP + 4-Amino-5-phosphomethyl-2-methylpyrimidine <-> ADP + 4-Amino-2-methyl-5-diphosphomethylpyrimidine | cytosol | 2.7.4.7 | - | -
2-Methyl-4-amino-5-hydroxymethylpyrimidine-diphosphate:4-methyl-5- | H+ + 4-Methyl-5--2-phosphoethyl-thiazole + 4-Amino-2-methyl-5-diphosphomethylpyrimidine <-> PPi + Thiamine phosphate | cytosol | 2.5.1.3 | - | -
ATP:thiamin-phosphate phosphotransferase | ATP + Thiamine phosphate <-> ADP + TPP | cytosol | 2.7.4.16 | - | -
Thiamin diphosphate phosphohydrolase | H2O + TPP -> Phosphate + H+ + Thiamine phosphate | cytosol | 3.6.1.15 | - | -
thiamin phosphatase, extracellular | H2O + Thiamine phosphate -> Phosphate + H+ + Thiamin | cytosol | 3.1.3.-, 3.1.3.2 | - | -
ATP:thiamin pyrophosphotransferase | ATP + Thiamin -> AMP + TPP | cytosol | 2.7.6.2 | - | -
ATP:thiamin pyrophosphotransferase | ATP + TPP <-> ADP + Thiamin triphosphate | cytosol | 2.7.4.15, 2.7.6.2 | - | -
ATP:4-methyl-5-(2-hydroxyethyl)-thiazole 2-phosphotransferase | ATP + 4-Methyl-5--2-hydroxyethyl-thiazole -> ADP + 4-Methyl-5--2-phosphoethyl-thiazole | cytosol | 2.7.1.50 | - | -
1-Deoxy-D-xylulose-5-phosphate pyruvate-lyase (carboxylating) | Pyruvate + H+ + Glyceraldehyde3-phosphate -> CO2 + 1-deoxy-D-xylulose5-phosphate | cytosol | 2.2.1.7 | - | -
L-cysteine:[ThiI] sulfurtransferase | L-Cysteine + C15811 <-> L-Alanine + C15812 | cytosol | 2.8.1.7 | - | -

Subsystem: Thiamine metabolism